Gut microbiome atlas model msp_0848: Porphyrin and chlorophyll metabolism
Organism: unclassified Lachnospiraceae (metagenomic species pangenome msp_0848)
39 reactions.
The model file names no subsystems; reactions are grouped by the subsystem or pathway that their identifiers have in BiGG, VMH, KEGG or MetaCyc, so a group may be only a fragment of its pathway.

1. 5-Aminolevulinate hydro-lyase(adding 5-aminolevulinate and (rxn00029), EC 4.2.1.24
   2 5-Aminolevulinate → 2 H2O + H+ + Porphobilinogen  (cytosol)

2. Porphobilinogen ammonia-lyase (polymerizing) (rxn00060), EC 2.5.1.61, 4.3.1.8
   H2O + 4 Porphobilinogen → 4 NH3 + Hydroxymethylbilane  (cytosol)

3. Hydroxymethylbilane hydro-lyase(cyclizing) (rxn02264), EC 4.2.1.75
   Hydroxymethylbilane ⇌ H2O + UroporphyrinogenIII  (cytosol)

4. S-Adenosyl-L-methionine:uroporphyrin-III C-methyltransferase (rxn02287), EC 2.1.1.107
   2 S-Adenosyl-L-methionine + UroporphyrinogenIII ⇌ 2 S-Adenosyl-homocysteine + 2 H+ + Precorrin 2  (cytosol)

5. S-Adenosyl-L-methionine:precorrin-4 C20-methyltransferase (rxn02775), EC 2.1.1.130
   S-Adenosyl-L-methionine + H+ + Precorrin 2 ⇌ S-Adenosyl-homocysteine + Precorrin 3A  (cytosol)

6. S-Adenosyl-L-methionine:1-precorrin-6Y C5,15-methyltransferase (rxn03491), EC 2.1.1.132
   2 S-Adenosyl-L-methionine + Precorrin 6B ⇌ CO2 + 2 S-Adenosyl-homocysteine + 2 H+ + Precorrin 8  (cytosol)

7. S-Adenosyl-L-methionine:precorrin-3B C17-methyltransferase (rxn03513), EC 2.1.1.131
   S-Adenosyl-L-methionine + Precorrin 3B ⇌ S-Adenosyl-homocysteine + 2 H+ + Precorrin 4  (cytosol)

8. S-adenosyl-L-methionine:precorrin-4 C11 methyltransferase (rxn03514), EC 2.1.1.133
   S-Adenosyl-L-methionine + Precorrin 4 ⇌ S-Adenosyl-homocysteine + H+ + Precorrin 5  (cytosol)

9. precorrin-3B C17-methyltransferase (rxn04047), EC 2.1.1.131
   S-Adenosyl-L-methionine + Cobalt-precorrin 3 ⇌ S-Adenosyl-homocysteine + H+ + Cobalt-precorrin 4  (cytosol)

10. cobalt-precorrin-4 methyltransferase (rxn04048), EC 2.1.1.133
   S-Adenosyl-L-methionine + Cobalt-precorrin 4 ⇌ S-Adenosyl-homocysteine + Cobalt-precorrin 5  (cytosol)

11. S-adenosyl-L-methionine:cobalt-factor-II C20-methyltransferase (rxn14270), EC 2.1.1.151
   S-Adenosyl-L-methionine + Cobalt-precorrin 2 ⇌ S-Adenosyl-homocysteine + Cobalt-factor III  (cytosol)

12. Precorrin 8X 11,12-methylmutase (rxn03512), EC 5.4.1.2
   H+ + Precorrin 8 ⇌ Hydrogenobyrinate  (cytosol)

13. rxn06887, EC 6.3.5.9
   2 H2O + 2 ATP + 2 L-Glutamine + Hydrogenobyrinate ⇌ 2 ADP + 2 Phosphate + 2 L-Glutamate + 2 H+ + Hydrogenobyrinate diamide  (cytosol)

14. adenosylcobyric acid synthase (glutamine-hydrolysing) (rxn03540), EC 6.3.5.10
   4 H2O + 4 ATP + 4 L-Glutamine + Adenosyl cobyrinate diamide ⇌ 4 ADP + 4 Phosphate + 4 L-Glutamate + 4 H+ + Adenosylcobyric acid  (cytosol)

15. L-Glutamate:tRNA(Glu) ligase (AMP-forming) (rxn06937), EC 6.1.1.17, 6.1.1.24
   ATP + L-Glutamate + H+ + tRNA-Glu → PPi + AMP + L-Glutamyl-tRNA-Glu  (cytosol)

16. L-glutamate-semialdehyde: NADP+ (rxn06591), EC 1.2.1.70
   NADPH + H+ + L-Glutamyl-tRNA-Glu ⇌ NADP + L-Glutamate1-semialdehyde + tRNA-Glu  (cytosol)

17. (S)-4-Amino-5-oxopentanoate 4,5-aminomutase (rxn01629), EC 5.4.3.8
   5-Aminolevulinate ⇌ L-Glutamate1-semialdehyde  (cytosol)

18. rxn06979, EC 6.3.1.-
   2 H2O + 2 ATP + 2 L-Glutamine + Cobyrinate ⇌ 2 ADP + 2 Phosphate + 2 L-Glutamate + 2 H+ + Cob(II)yrinate diamide  (cytosol)

19. adenosylcobyric acid:(R)-1-aminopropan-2-yl phosphate ligase (rxn04384), EC 6.3.1.10
   ATP + (R)-1-Aminopropan-2-yl phosphate + Adenosylcobyric acid ⇌ ADP + Phosphate + 2 H+ + Adenosyl cobinamide phosphate  (cytosol)

20. Adenosyl cobinamide kinase (rxn03536), EC 2.7.1.156
   ADP + H+ + Adenosyl cobinamide phosphate → ATP + Adenosyl cobinamide  (cytosol)

21. ATP:cobinamide Cobeta-adenosyltransferase (rxn05029), EC 2.5.1.17
   Triphosphate + Adenosyl cobinamide → ATP + Cobinamide  (cytosol)

22. adenosylcobyric acid:(R)-1-aminopropan-2-ol ligase (ADP-forming) (rxn05054), EC 6.3.1.10
   ADP + Phosphate + H+ + Adenosyl cobinamide → ATP + 1-Aminopropan-2-ol + Adenosylcobyric acid  (cytosol)

23. Adenosyl cobinamide phosphate guanyltransferase (rxn03537), EC 2.7.7.62
   GTP + H+ + Adenosyl cobinamide phosphate ⇌ PPi + Adenosylcobinamide-GDP  (cytosol)

24. Adenosylcobalamin 5'-phosphate synthase (rxn03538), EC 2.7.8.26
   alpha-Ribazole + Adenosylcobinamide-GDP ⇌ GMP + Calomide  (cytosol)

25. cob(I)alamin adenosyltransferase (rxn08194), EC 2.5.1.17
   ATP + Cbl ⇌ Calomide + Triphosphate  (cytosol)

26. ATP:cob(I)yrinic acid-a,c-diamide Cobeta-adenosyltransferase (rxn03535), EC 2.5.1.17
   Triphosphate + Adenosyl cobyrinate diamide → ATP + Cob(I)yrinate diamide  (cytosol)

27. rxn04413, EC 2.7.1.156
   GDP + H+ + Adenosyl cobinamide phosphate → GTP + Adenosyl cobinamide  (cytosol)

28. Uroporphyrinogen-III carboxy-lyase (rxn02288), EC 4.1.1.37
   4 H+ + UroporphyrinogenIII ⇌ 4 CO2 + CoproporphyrinogenIII  (cytosol)

29. Coproporphyrinogen:oxygen oxidoreductase(decarboxylating) (rxn02303), EC 1.3.3.3
   O2 + 2 H+ + CoproporphyrinogenIII → 2 H2O + 2 CO2 + ProtoporphyrinogenIX  (cytosol)

30. coproporphyrinogen-III:S-adenosyl-L-methionine (rxn04704), EC 1.3.99.22
   2 S-Adenosyl-L-methionine + CoproporphyrinogenIII ⇌ 2 CO2 + 2 L-Methionine + ProtoporphyrinogenIX + 2 5'-Deoxyadenosine  (cytosol)

31. S-Adenosyl-L-methionine:uroporphyrin-III C-methyltransferase (rxn02056), EC 4.99.1.4
   2 H+ + Siroheme → Sirohydrochlorin + Fe2+  (cytosol)

32. S-Adenosyl-L-methionine:uroporphyrin-III C-methyltransferase (rxn02774), EC 1.3.1.76, 2.1.1.107
   NADH + H+ + Sirohydrochlorin → NAD + Precorrin 2  (cytosol)

33. Protoporphyrin ferro-lyase (rxn00224), EC 4.99.1.1
   Protoporphyrin + Fe2+ → Heme + 2 H+  (cytosol)

34. Nicotinate-nucleotide:dimethylbenzimidazole (rxn02897), EC 2.4.2.21
   Nicotinate ribonucleotide + Dimethylbenzimidazole ⇌ H+ + Niacin + alpha-Ribazole 5'-phosphate  (cytosol)

35. alpha-ribazole 5-phosphate phosphatase (rxn03150), EC 3.1.3.73
   H2O + alpha-Ribazole 5'-phosphate → Phosphate + H+ + alpha-Ribazole  (cytosol)

36. Uroporphyrinogen I carboxy-lyase (rxn03384), EC 4.1.1.37
   4 H+ + UroporphyrinogenI ⇌ 4 CO2 + CoproporphyrinogenI  (cytosol)

37. sirohydrochlorin cobalt-lyase (rxn04045), EC 4.99.1.3
   Cobalt-precorrin 2 → 2 H+ + Co2+ + Sirohydrochlorin  (cytosol)

38. precorrin-8X methylmutase (rxn04052), EC 5.4.1.2
   Cobalt-precorrin 8 ⇌ Cobyrinate  (cytosol)

39. L-threonine-O-3-phosphate carboxy-lyase (rxn04385), EC 4.1.1.81
   H+ + L-Threonine phosphate → CO2 + (R)-1-Aminopropan-2-yl phosphate  (cytosol)